# Lipid metabolism > fatty acid biosynthesis > acetyl-CoA generation > plastidial pyruvate kinase

Organism: Gossypium hirsutum
Source: MapMan bin assignment (PLAZA 5.0)

Genes assigned to this bin (14):
- Gohir.A08G097100
- Gohir.A08G187700
- Gohir.A09G220800
- Gohir.A10G117200
- Gohir.A11G029800
- Gohir.A12G018300
- Gohir.A12G254800
- Gohir.D08G108800
- Gohir.D08G206000
- Gohir.D09G223100
- Gohir.D10G150200
- Gohir.D11G028300
- Gohir.D12G018900
- Gohir.D12G254500

Identifier: 5.1.2.1
Parent bin: Lipid metabolism > fatty acid biosynthesis > acetyl-CoA generation
